Isopentenyl diphosphate biosynthesis via DXP pathway in Capsicum annuum

Class: Isoprenoid biosynthesis. Proteins placed by automatic annotation (unreviewed entries).

Sub-pathway: isopentenyl diphosphate from 1-deoxy-D-xylulose 5-phosphate
Step 1 of 6: 1-deoxy-D-xylulose-5-phosphate reductoisomerase (EC 1.1.1.267). Genes: T459_10287 (A0A2G3A1W2)
  2-C-methyl-D-erythritol 4-phosphate + NADP(+) = 1-deoxy-D-xylulose 5-phosphate + NADPH + H(+) [RHEA:13717]
Step 4 of 6: 2-C-methyl-D-erythritol 2,4-cyclodiphosphate synthase (EC 4.6.1.12). Genes: T459_00226 (A0A1U8G4V3)
  4-CDP-2-C-methyl-D-erythritol 2-phosphate = 2-C-methyl-D-erythritol 2,4-cyclic diphosphate + CMP [RHEA:23864]
